Fatty acid oxidation in Mageeibacillus indolicus UPII9 5
Subsystem of AGORA2 Mageeibacillus indolicus UPII9 5, a genome-scale metabolic model of Mageeibacillus indolicus UPII9 5, version 2.01. It holds 3 reactions and 1 gene.
Reactions are grouped by the subsystem they have in other AGORA2 strains.

1. Acetyl Coenzyme A Carboxylase, EC 6.4.1.2
   Acetyl-CoA + ATP + Bicarbonate => ADP + H+ + Malonyl-CoA + phosphate  (cytoplasm)

2. Malonyl Coenzyme A-Acp Transacylase, EC 2.3.1.85
   acyl carrier protein + Malonyl-CoA <=> CoA + Malonyl-[acyl-carrier protein]  (cytoplasm)
   Genes: HMPREF0868_RS05175

3. Acetyl Coenzyme A Acp Transacylase, EC 2.3.1.38
   acyl carrier protein + Acetyl-CoA <=> Acetyl-ACP + CoA  (cytoplasm)
   Genes: HMPREF0868_RS05175